Glycolysis in Cohaesibacter ES.047

Genome GCF_900215505.1 (Alphaproteobacteria); 11 of 18 orthologous groups present.

- Glk, Glucokinase (COG0837; EC 2.7.1.2): CPH65_RS14565 (WP_096176427.1, 335 aa)
- Pgi, Glucose-6-phosphate isomerase (COG0166; EC 5.3.1.9): CPH65_RS04700 (WP_244574540.1, 541 aa)
- RbsK, 6-phosphofructokinase, ribokinase family (COG0524; EC 2.7.1.11): CPH65_RS01925 (WP_096171899.1, 303 aa), CPH65_RS03345 (WP_096172122.1, 332 aa), CPH65_RS04390 (WP_197703958.1, 308 aa), CPH65_RS09510 (WP_096173265.1, 636 aa), CPH65_RS14835 (WP_096174482.1, 292 aa), CPH65_RS17520 (WP_096175053.1, 310 aa), CPH65_RS19365 (WP_096175371.1, 314 aa), CPH65_RS19540 (WP_096175403.1, 282 aa), CPH65_RS20175 (WP_096175512.1, 367 aa), CPH65_RS22165 (WP_256385202.1, 313 aa), CPH65_RS22765 (WP_096175985.1, 316 aa)
- Fba, Fructose bisphosphate aldolase, class II (COG0191; EC 4.1.2.13): CPH65_RS04155 (WP_096172259.1, 360 aa)
- FbaB, Fructose bisphosphate aldolase, class IA (COG1830; EC 4.1.2.13): CPH65_RS15690 (WP_096174746.1, 284 aa)
- TpiA, Triosephosphate isomerase (COG0149; EC 5.3.1.1): CPH65_RS06475 (WP_096172717.1, 311 aa), CPH65_RS09360 (WP_096173236.1, 259 aa), CPH65_RS19820 (WP_096175452.1, 248 aa)
- GapA, Glyceraldehyde-3-phosphate dehydrogenase (COG0057; EC 1.2.1.12): CPH65_RS05825 (WP_096172565.1, 335 aa)
- Pgk, 3-phosphoglycerate kinase (COG0126; EC 2.7.2.3): CPH65_RS05820 (WP_096172564.1, 399 aa)
- GpmA, Phosphoglycerate mutase, BPG-dependent (COG0588; EC 5.4.2.11): CPH65_RS03320 (WP_096172119.1, 206 aa)
- Eno, Enolase (COG0148; EC 4.2.1.11): CPH65_RS19785 (WP_096175445.1, 425 aa)
- PykF, Pyruvate kinase (COG0469; EC 2.7.1.40): CPH65_RS09590 (WP_096173280.1, 480 aa)
Not found in this genome: Hxk (COG5026), OxdD (COG2140), PfkA (COG0205), Pfk2 (COG4809), Fba1 (COG3588), GpmI (COG0696), ApgM (COG3635)
